Glycine, serine and threonine metabolism - Pseudomonas benzopyrenica
KEGG pathway pben00260
Organism: Pseudomonas benzopyrenica (Prokaryotes > Bacteria > other Gammaproteobacteria > Pseudomonas)
Genes are placed on KEGG's reference pathway by orthology. The organism may not use every step.
Only part of this genome's gene assignments is listed here.
Class: Metabolism > Amino acid metabolism

Serine is derived from 3-phospho-D-glycerate, an intermediate of glycolysis, and glycine is derived from serine. Threonine is an essential amino acid, which animals cannot synthesize. In bacteria and plants, threonine is derived from aspartate.

Betaine degradation, bacteria, betaine => pyruvate (module M00975, complete in this genome)
(1) Betaine => N,N-Dimethylglycine. Reaction R13016.
(2) N,N-Dimethylglycine => Sarcosine. N,N-Dimethylglycine + 2 Oxidized ferredoxin + H2O <=> Sarcosine + Formaldehyde + 2 Reduced ferredoxin + 2 H+ (R13028, EC 1.5.7.3). Catalysed by N,N-dimethylglycine/sarcosine dehydrogenase: dgcA (V6W80_00600); N,N-dimethylglycine/sarcosine dehydrogenase ferredoxin subunit: dgcB (V6W80_00605).
(3) Sarcosine => Glycine. Sarcosine + H2O + Oxygen <=> Glycine + Formaldehyde + Hydrogen peroxide (R00610, EC 1.5.3.1). Catalysed by sarcosine oxidase: solA (V6W80_10430); sarcosine oxidase, subunit gamma: soxG (V6W80_23265). Alternatively: Sarcosine + Tetrahydrofolate + Oxygen <=> Glycine + 5,10-Methylenetetrahydrofolate + Hydrogen peroxide (R12967, EC 1.5.3.24). Catalysed by sarcosine oxidase, subunit gamma: soxG. Alternatively: Sarcosine + 2 Oxidized ferredoxin + H2O <=> Glycine + Formaldehyde + 2 Reduced ferredoxin + 2 H+ (R13029, EC 1.5.7.3). Catalysed by N,N-dimethylglycine/sarcosine dehydrogenase: dgcA; N,N-dimethylglycine/sarcosine dehydrogenase ferredoxin subunit: dgcB.
(4) Glycine <=> L-Serine. 5,10-Methylenetetrahydrofolate + Glycine + H2O <=> Tetrahydrofolate + L-Serine (R00945, EC 2.1.2.1). Catalysed by glycine hydroxymethyltransferase: glyA (V6W80_03560), glyA (V6W80_23285).
(5) L-Serine => Pyruvate. L-Serine <=> Pyruvate + Ammonia (R00220, EC 4.3.1.19). Catalysed by threonine dehydratase: ilvA (V6W80_20830), ilvA (V6W80_21505).

Serine biosynthesis, glycerate-3P => serine (module M00020, partly present)
(1) 3-Phospho-D-glycerate <=> 3-Phosphonooxypyruvate. Reaction R01513.
(2) 3-Phosphonooxypyruvate <=> O-Phospho-L-serine. O-Phospho-L-serine + 2-Oxoglutarate <=> 3-Phosphonooxypyruvate + L-Glutamate (R04173, EC 2.6.1.52). Catalysed by phosphoserine aminotransferase: serC (V6W80_16325).
(3) O-Phospho-L-serine => L-Serine. O-Phospho-L-serine + H2O <=> L-Serine + Orthophosphate (R00582, EC 3.1.3.3). Catalysed by phosphoserine phosphatase: serB (V6W80_21400).

Glycine cleavage system (module M00621, partly present)
(1) Glycine + Lipoylprotein <=> [Protein]-S8-aminomethyldihydrolipoyllysine + CO2 (R03425, EC 1.4.4.2). Catalysed by glycine cleavage system P protein (glycine dehydrogenase): gcvP (V6W80_00885).
(2) [Protein]-S8-aminomethyldihydrolipoyllysine + Tetrahydrofolate <=> Dihydrolipoylprotein + 5,10-Methylenetetrahydrofolate + Ammonia (R04125, EC 2.1.2.10). Catalysed by glycine cleavage system T protein (aminomethyltransferase): gcvT (V6W80_00890).
(3) Dihydrolipoylprotein => Lipoylprotein. Reaction R03815.
(4) From the substrate of step 2: Glycine + Tetrahydrofolate => Ammonia + 5,10-Methylenetetrahydrofolate. Glycine + Tetrahydrofolate + NAD+ <=> 5,10-Methylenetetrahydrofolate + Ammonia + CO2 + NADH + H+ (R01221, EC 1.4.1.27). Catalysed by glycine cleavage system P protein (glycine dehydrogenase): gcvP; glycine cleavage system T protein (aminomethyltransferase): gcvT; glycine cleavage system H protein: gcvH (V6W80_00880), gcvH (V6W80_21955).

Further reactions
- 4-Phospho-L-aspartate => L-Aspartate 4-semialdehyde. L-Aspartate 4-semialdehyde + Orthophosphate + NADP+ <=> 4-Phospho-L-aspartate + NADPH + H+ (R02291, EC 1.2.1.11). Catalysed by aspartate-semialdehyde dehydrogenase: asd (V6W80_13050).
- O-Phospho-L-homoserine => L-Threonine. O-Phospho-L-homoserine + H2O <=> L-Threonine + Orthophosphate (R01466, EC 4.2.3.1). Catalysed by threonine synthase: thrC (V6W80_19220).
- Choline => Betaine aldehyde. Choline + Acceptor <=> Betaine aldehyde + Reduced acceptor (R01025, EC 1.1.99.1). Catalysed by choline dehydrogenase: betA (V6W80_00800).
- Aminoacetone => Methylglyoxal. Aminoacetone + H2O + Oxygen <=> Methylglyoxal + Ammonia + Hydrogen peroxide (R02529, EC 1.4.3.4). Catalysed by monoamine oxidase: V6W80_03450.
- L-Threonine => 2-Oxobutanoate. L-Threonine <=> 2-Oxobutanoate + Ammonia (R00996, EC 4.3.1.19). Catalysed by threonine dehydratase: ilvA.
- L-Serine <=> D-Serine (R00589, EC 5.1.1.10). Catalysed by amino-acid racemase: V6W80_05700.
- L-Serine => Phosphatidylserine. CDP-diacylglycerol + L-Serine <=> CMP + Phosphatidylserine (R01800, EC 2.7.8.8). Catalysed by CDP-diacylglycerol---serine O-phosphatidyltransferase: pssA (V6W80_02105).
- L-Serine => L-Tryptophan. L-Serine + Indoleglycerol phosphate <=> L-Tryptophan + D-Glyceraldehyde 3-phosphate + H2O (R02722, EC 4.2.1.20). Catalysed by tryptophan synthase alpha chain: trpA (V6W80_00225).
- 2-Phospho-D-glycerate <=> 3-Phospho-D-glycerate (R01518, EC 5.4.2.11). Catalysed by 2,3-bisphosphoglycerate-dependent phosphoglycerate mutase: gpmA (V6W80_22820).

Modules complete in this genome
- Betaine degradation, bacteria, betaine => pyruvate (M00975)
